External stimuli response > virus > virus infection
Lotus japonicus, MapMan bin assignment (MapMan store resource 543)

Identifier: 26.11.3
Parent bin: External stimuli response > virus
Child terms with annotated genes: External stimuli response > virus > virus infection > susceptibility factor (EXA1) (2); External stimuli response > virus > virus infection > resistance factor (BTR1) (1)

External stimuli response > virus > virus infection > susceptibility factor (EXA1) (2):
- lotjagi1g1v0418700
- lotjagi5g1v0017300

External stimuli response > virus > virus infection > resistance factor (BTR1) (1):
- lotjagi5g1v0253700
